A KEGG organism pathway
Organism: Rousettus aegyptiacus (Egyptian rousette) (Eukaryotes > Animals > Mammals > Chiroptera)
Projected from a reference pathway through KEGG orthologs, so not all of it need apply to this organism.

[Reactions]
Naphthalene => (1S,2R)-Naphthalene 1,2-oxide + (1R,2S)-Naphthalene 1,2-oxide. Naphthalene + NADPH + Oxygen + H+ <=> (1R,2S)-Naphthalene 1,2-oxide + NADP+ + H2O (R07000, EC 1.14.14.1). Catalysed by cytochrome P450 family 1 subfamily A1: 107510533; cytochrome P450 family 2 subfamily F: 107521815; cytochrome P450 family 2 subfamily S1: 107521830.
(1R,2S)-Naphthalene 1,2-oxide => (1R)-Hydroxy-(2R)-glutathionyl-1,2-dihydronaphthalene. (1R,2S)-Naphthalene 1,2-oxide + Glutathione <=> (1R)-Hydroxy-(2R)-glutathionyl-1,2-dihydronaphthalene (R07002, EC 2.5.1.18). Catalysed by glutathione S-transferase: 107515253, 107515255, GSTA4 (107515257), GSTO2 (107515543), GSTO1 (107515544), MGST2 (107515338), GSTM4 (107516161), 107516162, MGST1 (107508627), MGST3 (107512744), 107510407, GSTM3 (107516169), 107500690, 107500691, 107500673; prostaglandin-H2 D-isomerase / glutathione transferase: HPGDS (107510631); glutathione S-transferase kappa 1: GSTK1 (107516990); glutathione S-transferase P: GSTP1 (107503575), 107503958, 107499218.
(1R,2S)-Naphthalene 1,2-oxide => 1,2-Dihydronaphthalene-1,2-diol. (1R,2S)-Naphthalene 1,2-oxide + H2O <=> 1,2-Dihydronaphthalene-1,2-diol (R07013, EC 3.3.2.9). Catalysed by microsomal epoxide hydrolase: EPHX1 (107517097).
1,2-Dihydronaphthalene-1,2-diol => Naphthalene-1,2-diol. 1,2-Dihydronaphthalene-1,2-diol + NADP+ <=> Naphthalene-1,2-diol + NADPH + H+ (R07015, EC 1.3.1.20). Catalysed by dihydrodiol dehydrogenase / D-xylose 1-dehydrogenase (NADP): DHDH (107498830).
(1S,2R)-Naphthalene 1,2-oxide => (1R)-Glutathionyl-(2R)-hydroxy-1,2-dihydronaphthalene. (1S,2R)-Naphthalene 1,2-oxide + Glutathione <=> (1R)-Glutathionyl-(2R)-hydroxy-1,2-dihydronaphthalene (R07003, EC 2.5.1.18). Catalysed by glutathione S-transferase: 107515253, 107515255, GSTA4, GSTO2, GSTO1, MGST2, GSTM4, 107516162, MGST1, MGST3, 107510407, GSTM3, 107500690, 107500691, 107500673; prostaglandin-H2 D-isomerase / glutathione transferase: HPGDS; glutathione S-transferase kappa 1: GSTK1; glutathione S-transferase P: GSTP1, 107503958, 107499218.
(1S,2R)-Naphthalene 1,2-oxide => (1S)-Hydroxy-(2S)-glutathionyl-1,2-dihydronaphthalene. (1S,2R)-Naphthalene 1,2-oxide + Glutathione <=> (1S)-Hydroxy-(2S)-glutathionyl-1,2-dihydronaphthalene (R07004, EC 2.5.1.18). Catalysed by glutathione S-transferase: 107515253, 107515255, GSTA4, GSTO2, GSTO1, MGST2, GSTM4, 107516162, MGST1, MGST3, 107510407, GSTM3, 107500690, 107500691, 107500673; prostaglandin-H2 D-isomerase / glutathione transferase: HPGDS; glutathione S-transferase kappa 1: GSTK1; glutathione S-transferase P: GSTP1, 107503958, 107499218.
(1S,2R)-Naphthalene 1,2-oxide => 1,2-Dihydronaphthalene-1,2-diol. (1S,2R)-Naphthalene 1,2-oxide + H2O <=> 1,2-Dihydronaphthalene-1,2-diol (R07014, EC 3.3.2.9). Catalysed by microsomal epoxide hydrolase: EPHX1.
Naphthalene => (1S,2R)-Naphthalene 1,2-oxide + (1R,2S)-Naphthalene 1,2-oxide. Naphthalene + NADPH + Oxygen + H+ <=> (1S,2R)-Naphthalene 1,2-oxide + NADP+ + H2O (R07001, EC 1.14.14.1). Catalysed by cytochrome P450 family 1 subfamily A1: 107510533; cytochrome P450 family 2 subfamily F: 107521815; cytochrome P450 family 2 subfamily S1: 107521830.
1-Nitronaphthalene => 1-Nitronaphthalene-5,6-oxide + 1-Nitronaphthalene-7,8-oxide. 1-Nitronaphthalene + NADPH + Oxygen + H+ <=> 1-Nitronaphthalene-7,8-oxide + NADP+ + H2O (R07021, EC 1.14.14.1). Catalysed by cytochrome P450 family 1 subfamily A1: 107510533.
1-Nitronaphthalene-7,8-oxide => 1-Nitro-7-hydroxy-8-glutathionyl-7,8-dihydronaphthalene. 1-Nitronaphthalene-7,8-oxide + Glutathione <=> 1-Nitro-7-hydroxy-8-glutathionyl-7,8-dihydronaphthalene (R07023, EC 2.5.1.18). Catalysed by glutathione S-transferase: 107515253, 107515255, GSTA4, GSTO2, GSTO1, MGST2, GSTM4, 107516162, MGST1, MGST3, 107510407, GSTM3, 107500690, 107500691, 107500673; prostaglandin-H2 D-isomerase / glutathione transferase: HPGDS; glutathione S-transferase kappa 1: GSTK1; glutathione S-transferase P: GSTP1, 107503958, 107499218.
1-Nitronaphthalene-7,8-oxide => 1-Nitro-7-glutathionyl-8-hydroxy-7,8-dihydronaphthalene. 1-Nitronaphthalene-7,8-oxide + Glutathione <=> 1-Nitro-7-glutathionyl-8-hydroxy-7,8-dihydronaphthalene (R07024, EC 2.5.1.18). Catalysed by glutathione S-transferase: 107515253, 107515255, GSTA4, GSTO2, GSTO1, MGST2, GSTM4, 107516162, MGST1, MGST3, 107510407, GSTM3, 107500690, 107500691, 107500673; prostaglandin-H2 D-isomerase / glutathione transferase: HPGDS; glutathione S-transferase kappa 1: GSTK1; glutathione S-transferase P: GSTP1, 107503958, 107499218.
1-Nitronaphthalene-5,6-oxide => 1-Nitro-5-hydroxy-6-glutathionyl-5,6-dihydronaphthalene. 1-Nitronaphthalene-5,6-oxide + Glutathione <=> 1-Nitro-5-hydroxy-6-glutathionyl-5,6-dihydronaphthalene (R07025, EC 2.5.1.18). Catalysed by glutathione S-transferase: 107515253, 107515255, GSTA4, GSTO2, GSTO1, MGST2, GSTM4, 107516162, MGST1, MGST3, 107510407, GSTM3, 107500690, 107500691, 107500673; prostaglandin-H2 D-isomerase / glutathione transferase: HPGDS; glutathione S-transferase kappa 1: GSTK1; glutathione S-transferase P: GSTP1, 107503958, 107499218.
1-Nitronaphthalene-5,6-oxide => 1-Nitro-5-glutathionyl-6-hydroxy-5,6-dihydronaphthalene. 1-Nitronaphthalene-5,6-oxide + Glutathione <=> 1-Nitro-5-glutathionyl-6-hydroxy-5,6-dihydronaphthalene (R07026, EC 2.5.1.18). Catalysed by glutathione S-transferase: 107515253, 107515255, GSTA4, GSTO2, GSTO1, MGST2, GSTM4, 107516162, MGST1, MGST3, 107510407, GSTM3, 107500690, 107500691, 107500673; prostaglandin-H2 D-isomerase / glutathione transferase: HPGDS; glutathione S-transferase kappa 1: GSTK1; glutathione S-transferase P: GSTP1, 107503958, 107499218.
1-Nitronaphthalene-5,6-oxide => 1-Nitro-5,6-dihydroxy-dihydronaphthalene. 1-Nitronaphthalene-5,6-oxide + H2O <=> 1-Nitro-5,6-dihydroxy-dihydronaphthalene (R07027, EC 3.3.2.9). Catalysed by microsomal epoxide hydrolase: EPHX1.
1-Nitronaphthalene => 1-Nitronaphthalene-5,6-oxide + 1-Nitronaphthalene-7,8-oxide. 1-Nitronaphthalene + NADPH + Oxygen + H+ <=> 1-Nitronaphthalene-5,6-oxide + NADP+ + H2O (R07022, EC 1.14.14.1). Catalysed by cytochrome P450 family 1 subfamily A1: 107510533.
Bromobenzene-3,4-oxide => 3,4-Dihydro-3-hydroxy-4-S-glutathionyl bromobenzene. Bromobenzene-3,4-oxide + Glutathione <=> 3,4-Dihydro-3-hydroxy-4-S-glutathionyl bromobenzene (R07069, EC 2.5.1.18). Catalysed by glutathione S-transferase: 107515253, 107515255, GSTA4, GSTO2, GSTO1, MGST2, GSTM4, 107516162, MGST1, MGST3, 107510407, GSTM3, 107500690, 107500691, 107500673; prostaglandin-H2 D-isomerase / glutathione transferase: HPGDS; glutathione S-transferase kappa 1: GSTK1; glutathione S-transferase P: GSTP1, 107503958, 107499218.
Bromobenzene-3,4-oxide => Bromobenzene-3,4-dihydrodiol. Bromobenzene-3,4-oxide + H2O <=> Bromobenzene-3,4-dihydrodiol (R07071, EC 3.3.2.9). Catalysed by microsomal epoxide hydrolase: EPHX1.
Bromobenzene-2,3-oxide => 2,3-Dihydro-2-S-glutathionyl-3-hydroxy bromobenzene. Bromobenzene-2,3-oxide + Glutathione <=> 2,3-Dihydro-2-S-glutathionyl-3-hydroxy bromobenzene (R07070, EC 2.5.1.18). Catalysed by glutathione S-transferase: 107515253, 107515255, GSTA4, GSTO2, GSTO1, MGST2, GSTM4, 107516162, MGST1, MGST3, 107510407, GSTM3, 107500690, 107500691, 107500673; prostaglandin-H2 D-isomerase / glutathione transferase: HPGDS; glutathione S-transferase kappa 1: GSTK1; glutathione S-transferase P: GSTP1, 107503958, 107499218.
Bromobenzene-2,3-oxide => Bromobenzene-2,3-dihydrodiol. Bromobenzene-2,3-oxide + H2O <=> Bromobenzene-2,3-dihydrodiol (R07072, EC 3.3.2.9). Catalysed by microsomal epoxide hydrolase: EPHX1.
Benzo[a]pyrene => Benzo[a]pyrene-4,5-oxide + Benzo[a]pyrene-9,10-oxide + Benzo[a]pyrene-7,8-oxide. Benzo[a]pyrene + NADPH + Oxygen + H+ <=> Benzo[a]pyrene-9,10-oxide + NADP+ + H2O (R07079, EC 1.14.14.1). Catalysed by cytochrome P450 family 1 subfamily A1: 107510533; cytochrome P450 family 1 subfamily B1: 107519646.
Benzo[a]pyrene-7,8-oxide => Benzo[a]pyrene-7,8-dihydrodiol. Benzo[a]pyrene-7,8-oxide + H2O <=> Benzo[a]pyrene-7,8-dihydrodiol (R07082, EC 3.3.2.9). Catalysed by microsomal epoxide hydrolase: EPHX1.
Benzo[a]pyrene-7,8-dihydrodiol => 7,8-Dihydro-7-hydroxy-8-S-glutathionyl-benzo[a]pyrene. Benzo[a]pyrene-7,8-dihydrodiol + Glutathione <=> 7,8-Dihydro-7-hydroxy-8-S-glutathionyl-benzo[a]pyrene + H2O (R07084, EC 2.5.1.18). Catalysed by glutathione S-transferase: 107515253, 107515255, GSTA4, GSTO2, GSTO1, MGST2, GSTM4, 107516162, MGST1, MGST3, 107510407, GSTM3, 107500690, 107500691, 107500673; prostaglandin-H2 D-isomerase / glutathione transferase: HPGDS; glutathione S-transferase kappa 1: GSTK1; glutathione S-transferase P: GSTP1, 107503958, 107499218.
Benzo[a]pyrene-7,8-dihydrodiol => Benzo[a]pyrene-7,8-dihydrodiol-9,10-oxide. Benzo[a]pyrene-7,8-dihydrodiol + NADPH + Oxygen + H+ <=> Benzo[a]pyrene-7,8-dihydrodiol-9,10-oxide + NADP+ + H2O (R07085, EC 1.14.14.1). Catalysed by cytochrome P450 family 1 subfamily A1: 107510533; cytochrome P450 family 1 subfamily B1: 107519646.
9-Hydroxybenzo[a]pyrene => 9-Hydroxybenzo[a]pyrene-4,5-oxide. 9-Hydroxybenzo[a]pyrene + NADPH + Oxygen + H+ <=> 9-Hydroxybenzo[a]pyrene-4,5-oxide + NADP+ + H2O (R07087, EC 1.14.14.1). Catalysed by cytochrome P450 family 1 subfamily A1: 107510533; cytochrome P450 family 1 subfamily B1: 107519646.
Benzo[a]pyrene-4,5-oxide => 4,5-Dihydro-4-hydroxy-5-S-glutathionyl-benzo[a]pyrene. Benzo[a]pyrene-4,5-oxide + Glutathione <=> 4,5-Dihydro-4-hydroxy-5-S-glutathionyl-benzo[a]pyrene (R07083, EC 2.5.1.18). Catalysed by glutathione S-transferase: 107515253, 107515255, GSTA4, GSTO2, GSTO1, MGST2, GSTM4, 107516162, MGST1, MGST3, 107510407, GSTM3, 107500690, 107500691, 107500673; prostaglandin-H2 D-isomerase / glutathione transferase: HPGDS; glutathione S-transferase kappa 1: GSTK1; glutathione S-transferase P: GSTP1, 107503958, 107499218.
Benzo[a]pyrene => Benzo[a]pyrene-4,5-oxide + Benzo[a]pyrene-9,10-oxide + Benzo[a]pyrene-7,8-oxide. Benzo[a]pyrene + NADPH + Oxygen + H+ <=> Benzo[a]pyrene-7,8-oxide + NADP+ + H2O (R07080, EC 1.14.14.1). Catalysed by cytochrome P450 family 1 subfamily A1: 107510533; cytochrome P450 family 1 subfamily B1: 107519646.
Benzo[a]pyrene => Benzo[a]pyrene-4,5-oxide + Benzo[a]pyrene-9,10-oxide + Benzo[a]pyrene-7,8-oxide. Benzo[a]pyrene + NADPH + Oxygen + H+ <=> Benzo[a]pyrene-4,5-oxide + NADP+ + H2O (R07081, EC 1.14.14.1). Catalysed by cytochrome P450 family 1 subfamily A1: 107510533; cytochrome P450 family 1 subfamily B1: 107519646.
2,2-Dichloroacetaldehyde => S-(2,2-Dichloro-1-hydroxy)ethyl glutathione. 2,2-Dichloroacetaldehyde + Glutathione <=> S-(2,2-Dichloro-1-hydroxy)ethyl glutathione (R07091, EC 2.5.1.18). Catalysed by glutathione S-transferase: 107515253, 107515255, GSTA4, GSTO2, GSTO1, MGST2, GSTM4, 107516162, MGST1, MGST3, 107510407, GSTM3, 107500690, 107500691, 107500673; prostaglandin-H2 D-isomerase / glutathione transferase: HPGDS; glutathione S-transferase kappa 1: GSTK1; glutathione S-transferase P: GSTP1, 107503958, 107499218.
1,1-Dichloroethylene epoxide => 2-(S-Glutathionyl)acetyl chloride. 1,1-Dichloroethylene epoxide + Glutathione <=> 2-(S-Glutathionyl)acetyl chloride + Hydrochloric acid (R07092, EC 2.5.1.18). Catalysed by glutathione S-transferase: 107515253, 107515255, GSTA4, GSTO2, GSTO1, MGST2, GSTM4, 107516162, MGST1, MGST3, 107510407, GSTM3, 107500690, 107500691, 107500673; prostaglandin-H2 D-isomerase / glutathione transferase: HPGDS; glutathione S-transferase kappa 1: GSTK1; glutathione S-transferase P: GSTP1, 107503958, 107499218.
2-(S-Glutathionyl)acetyl chloride => 2-(S-Glutathionyl)acetyl glutathione. 2-(S-Glutathionyl)acetyl chloride + Glutathione <=> 2-(S-Glutathionyl)acetyl glutathione + Hydrochloric acid (R07094, EC 2.5.1.18). Catalysed by glutathione S-transferase: 107515253, 107515255, GSTA4, GSTO2, GSTO1, MGST2, GSTM4, 107516162, MGST1, MGST3, 107510407, GSTM3, 107500690, 107500691, 107500673; prostaglandin-H2 D-isomerase / glutathione transferase: HPGDS; glutathione S-transferase kappa 1: GSTK1; glutathione S-transferase P: GSTP1, 107503958, 107499218.
Chloroacetyl chloride => S-(2-Chloroacetyl)glutathione. Chloroacetyl chloride + Glutathione <=> S-(2-Chloroacetyl)glutathione + Hydrochloric acid (R07093, EC 2.5.1.18). Catalysed by glutathione S-transferase: 107515253, 107515255, GSTA4, GSTO2, GSTO1, MGST2, GSTM4, 107516162, MGST1, MGST3, 107510407, GSTM3, 107500690, 107500691, 107500673; prostaglandin-H2 D-isomerase / glutathione transferase: HPGDS; glutathione S-transferase kappa 1: GSTK1; glutathione S-transferase P: GSTP1, 107503958, 107499218.
Trichloroethene => TCE epoxide. Trichloroethene + NADPH + Oxygen + H+ <=> TCE epoxide + NADP+ + H2O (R07098, EC 1.14.14.1). Catalysed by cytochrome P450 family 1 subfamily A1: 107510533.
Trichloroethene <=> Chloral. Trichloroethene + NADPH + Oxygen + H+ <=> Chloral + NADP+ + H2O (R07099, EC 1.14.14.1). Catalysed by cytochrome P450 family 1 subfamily A1: 107510533.
Chloral hydrate => Trichloroacetate. Chloral hydrate + NAD+ <=> Trichloroacetate + NADH + H+ (R07104, EC 1.2.1.5). Catalysed by aldehyde dehydrogenase (NAD(P)+): ALDH3B1 (107503495), 107503541, ALDH3A1 (107511050).
Chloral hydrate => Trichloroethanol. Chloral hydrate + NADH + H+ <=> Trichloroethanol + NAD+ + H2O (R07105, EC 1.1.1.1). Catalysed by S-(hydroxymethyl)glutathione dehydrogenase / alcohol dehydrogenase: ADH5 (107504416); alcohol dehydrogenase 1/7: ADH7 (107504421); alcohol dehydrogenase 6: 107504420; alcohol dehydrogenase 4: ADH4 (107504417).
Trichloroethanol <=> Trichloroethanol glucuronide. Trichloroethanol + UDP-glucuronate <=> Trichloroethanol glucuronide + UDP (R07106, EC 2.4.1.17). Catalysed by glucuronosyltransferase: 107499311, 107499312, UGT2A2 (107499313), 107517819, 107508706, 107508711, 107508708.
Trichloroethene => S-(1,2-Dichlorovinyl)glutathione. Trichloroethene + Glutathione <=> S-(1,2-Dichlorovinyl)glutathione + Hydrochloric acid (R07100, EC 2.5.1.18). Catalysed by glutathione S-transferase: 107515253, 107515255, GSTA4, GSTO2, GSTO1, MGST2, GSTM4, 107516162, MGST1, MGST3, 107510407, GSTM3, 107500690, 107500691, 107500673; prostaglandin-H2 D-isomerase / glutathione transferase: HPGDS; glutathione S-transferase kappa 1: GSTK1; glutathione S-transferase P: GSTP1, 107503958, 107499218.
2-Bromoacetaldehyde => S-(Formylmethyl)glutathione. 2-Bromoacetaldehyde + Glutathione <=> S-(Formylmethyl)glutathione + Hydrobromic acid (R07116, EC 2.5.1.18). Catalysed by glutathione S-transferase: 107515253, 107515255, GSTA4, GSTO2, GSTO1, MGST2, GSTM4, 107516162, MGST1, MGST3, 107510407, GSTM3, 107500690, 107500691, 107500673; prostaglandin-H2 D-isomerase / glutathione transferase: HPGDS; glutathione S-transferase kappa 1: GSTK1; glutathione S-transferase P: GSTP1, 107503958, 107499218.
1,2-Dibromoethane => Glutathione episulfonium ion. 1,2-Dibromoethane + Glutathione + H+ <=> Glutathione episulfonium ion + 2 Hydrobromic acid (R07113, EC 2.5.1.18). Catalysed by glutathione S-transferase: 107515253, 107515255, GSTA4, GSTO2, GSTO1, MGST2, GSTM4, 107516162, MGST1, MGST3, 107510407, GSTM3, 107500690, 107500691, 107500673; prostaglandin-H2 D-isomerase / glutathione transferase: HPGDS; glutathione S-transferase kappa 1: GSTK1; glutathione S-transferase P: GSTP1, 107503958, 107499218.
Aflatoxin B1-exo-8,9-epoxide => Aflatoxin B1exo-8,9-epoxide-GSH. Aflatoxin B1-exo-8,9-epoxide + Glutathione <=> Aflatoxin B1exo-8,9-epoxide-GSH (R09409, EC 2.5.1.18). Catalysed by glutathione S-transferase: 107515253, 107515255, GSTA4, GSTO2, GSTO1, MGST2, GSTM4, 107516162, MGST1, MGST3, 107510407, GSTM3, 107500690, 107500691, 107500673; prostaglandin-H2 D-isomerase / glutathione transferase: HPGDS; glutathione S-transferase kappa 1: GSTK1; glutathione S-transferase P: GSTP1, 107503958, 107499218.
Aflatoxin B1-exo-8,9-epoxide => Aflatoxin B1 diol. Aflatoxin B1-exo-8,9-epoxide + H2O <=> Aflatoxin B1 diol (R09410, EC 3.3.2.9). Catalysed by microsomal epoxide hydrolase: EPHX1.
Aflatoxin B1 dialdehyde <=> 1,2,3,4-Tetrahydro-alpha,7-dihydroxy-beta-(hydroxymethyl)-9-methoxy-3,4-dioxocyclopenta[c][1]benzopyran-6-propanal (R09412). Catalysed by aflatoxin B1 aldehyde reductase: AKR7A2 (107501824).
1,2,3,4-Tetrahydro-alpha,7-dihydroxy-beta-(hydroxymethyl)-9-methoxy-3,4-dioxocyclopenta[c][1]benzopyran-6-propanal <=> 6-[2,3-Dihydroxy-1-(hydroxymethyl)propyl]-1,2-dihydro-7-hydroxy-9-methoxy-cyclopenta[c][1]benzopyran-3,4-dione (R09414). Catalysed by aflatoxin B1 aldehyde reductase: AKR7A2.
Aflatoxin B1 dialdehyde <=> alpha-(1,2-Dihydroxyethyl)-1,2,3,4-tetrahydro-7-hydroxy-9-methoxy-3,4-dioxocyclopenta[c][1]benzopyran-6-acetaldehyde (R09413). Catalysed by aflatoxin B1 aldehyde reductase: AKR7A2.
alpha-(1,2-Dihydroxyethyl)-1,2,3,4-tetrahydro-7-hydroxy-9-methoxy-3,4-dioxocyclopenta[c][1]benzopyran-6-acetaldehyde <=> 6-[2,3-Dihydroxy-1-(hydroxymethyl)propyl]-1,2-dihydro-7-hydroxy-9-methoxy-cyclopenta[c][1]benzopyran-3,4-dione (R09415). Catalysed by aflatoxin B1 aldehyde reductase: AKR7A2.
7,12-Dimethylbenz[a]anthracene => 1a,11b-Dihydro-4,9-dimethylbenz[a]anthra[3,4-b]oxirene. 7,12-Dimethylbenz[a]anthracene + Oxygen + NADPH + H+ <=> 1a,11b-Dihydro-4,9-dimethylbenz[a]anthra[3,4-b]oxirene + H2O + NADP+ (R09416, EC 1.14.14.1). Catalysed by cytochrome P450 family 1 subfamily B1: 107519646.
1a,11b-Dihydro-4,9-dimethylbenz[a]anthra[3,4-b]oxirene => trans-3,4-Dihydro-3,4-dihydroxy-7,12-dimethylbenz[a]anthracene. 1a,11b-Dihydro-4,9-dimethylbenz[a]anthra[3,4-b]oxirene + H2O <=> trans-3,4-Dihydro-3,4-dihydroxy-7,12-dimethylbenz[a]anthracene (R09417, EC 3.3.2.9). Catalysed by microsomal epoxide hydrolase: EPHX1.
trans-3,4-Dihydro-3,4-dihydroxy-7,12-dimethylbenz[a]anthracene => (1aalpha,2beta,3alpha,11calpha)-1a,2,3,11c-Tetrahydro-6,11-dimethylbenzo[6,7]phenanthro[3,4-b]oxirene-2,3-diol. trans-3,4-Dihydro-3,4-dihydroxy-7,12-dimethylbenz[a]anthracene + Oxygen + NADPH + H+ <=> (1aalpha,2beta,3alpha,11calpha)-1a,2,3,11c-Tetrahydro-6,11-dimethylbenzo[6,7]phenanthro[3,4-b]oxirene-2,3-diol + H2O + NADP+ (R09418, EC 1.14.14.1). Catalysed by cytochrome P450 family 1 subfamily A1: 107510533; cytochrome P450 family 1 subfamily B1: 107519646.
4-(N-Nitrosomethylamino)-1-(3-pyridyl)-1-butanone => 4-(Methylnitrosamino)-1-(3-pyridyl)-1-butanol. 4-(N-Nitrosomethylamino)-1-(3-pyridyl)-1-butanone + NADPH + H+ <=> 4-(Methylnitrosamino)-1-(3-pyridyl)-1-butanol + NADP+ (R09420, EC 1.1.1.146, 1.1.1.184). Catalysed by carbonyl reductase 1: 107499360; carbonyl reductase 3: 107499359; corticosteroid 11-beta-dehydrogenase isozyme 1: HSD11B1 (107517624), HSD11B1L (107510916).
Links 4-(Methylnitrosamino)-1-(3-pyridyl)-1-butanol and 4-(Methylnitrosamino)-1-(3-pyridyl)-1-butanol glucuronide. 4-(Methylnitrosamino)-1-(3-pyridyl)-1-butanol + UDP-glucuronate <=> 4-(Methylnitrosamino)-1-(3-pyridyl)-1-butanol glucuronide + UDP (R09426, EC 2.4.1.17). Catalysed by glucuronosyltransferase: 107499311, 107499312, UGT2A2, 107517819, 107508706, 107508711, 107508708.
Links 4-(Methylnitrosamino)-1-(3-pyridyl)-1-butanol and NNAL-N-glucuronide. 4-(Methylnitrosamino)-1-(3-pyridyl)-1-butanol + UDP-glucuronate <=> NNAL-N-glucuronide + UDP (R09427, EC 2.4.1.17). Catalysed by glucuronosyltransferase: 107499311, 107499312, UGT2A2, 107517819, 107508706, 107508711, 107508708.
4-(N-Nitrosomethylamino)-1-(3-pyridyl)-1-butanone => 4-Hydroxy-4-(methylnitrosoamino)-1-(3-pyridinyl)-1-butanone. 4-(N-Nitrosomethylamino)-1-(3-pyridyl)-1-butanone + Oxygen + NADPH + H+ <=> 4-Hydroxy-4-(methylnitrosoamino)-1-(3-pyridinyl)-1-butanone + H2O + NADP+ (R09423, EC 1.14.14.1). Catalysed by cytochrome P450 family 1 subfamily A1: 107510533.
7-Hydroxymethyl-12-methylbenz[a]anthracene => 7-Hydroxymethyl-12-methylbenz[a]anthracene sulfate. 7-Hydroxymethyl-12-methylbenz[a]anthracene + 3'-Phosphoadenylyl sulfate <=> 7-Hydroxymethyl-12-methylbenz[a]anthracene sulfate + Adenosine 3',5'-bisphosphate (R09444, EC 2.8.2.14). Catalysed by bile-salt sulfotransferase: SULT2A1 (107516041).
7,12-Dimethylbenz[a]anthracene => 7,12-Dimethylbenz[a]anthracene 5,6-oxide. 7,12-Dimethylbenz[a]anthracene + Oxygen + NADPH + H+ <=> 7,12-Dimethylbenz[a]anthracene 5,6-oxide + H2O + NADP+ (R09442, EC 1.14.14.1). Catalysed by cytochrome P450 family 1 subfamily A1: 107510533; cytochrome P450 family 1 subfamily B1: 107519646.
7,12-Dimethylbenz[a]anthracene 5,6-oxide => trans-5,6-Dihydro-5,6-dihydroxy-7,12-dimethylbenz[a]anthracene. 7,12-Dimethylbenz[a]anthracene 5,6-oxide + H2O <=> trans-5,6-Dihydro-5,6-dihydroxy-7,12-dimethylbenz[a]anthracene (R09443, EC 3.3.2.9). Catalysed by microsomal epoxide hydrolase: EPHX1.

[Compounds on the reference map, across all species]
Nicotine; Naphthalene; 1,4-Naphthoquinone; Naphthalene-1,2-diol; 1,2-Dihydronaphthalene-1,2-diol; Chloroacetic acid; Trichloroethene; Aflatoxin B1; Chloral hydrate; Trichloroethanol; Benzo[a]pyrene; Bromobenzene; 1,2-Dibromoethane; TCE epoxide; Dichloroacetate; Trichloroacetate; Aflatoxin B1exo-8,9-epoxide-GSH; 2-Naphthol; 1-Naphthol; 1,1-Dichloroethylene; 1-Nitronaphthalene; 4-Bromophenol; 9-Hydroxybenzo[a]pyrene; 1,2-Naphthoquinone; 1,2-Dihydroxy-3,4-epoxy-1,2,3,4-tetrahydronaphthalene; 1,4-Dihydroxynaphthalene; (1R,2S)-Naphthalene 1,2-oxide; (1S,2R)-Naphthalene 1,2-oxide; 1-Nitrosonaphthalene; N-Hydroxy-1-aminonaphthalene; 1-Naphthylamine; (1R)-Hydroxy-(2R)-glutathionyl-1,2-dihydronaphthalene; (1S)-Hydroxy-(2S)-glutathionyl-1,2-dihydronaphthalene; (1R)-Glutathionyl-(2R)-hydroxy-1,2-dihydronaphthalene; (1R)-Hydroxy-(2R)-N-acetyl-L-cysteinyl-1,2-dihydronaphthalene; (1R)-N-Acetyl-L-cysteinyl-(2R)-hydroxy-1,2-dihydronaphthalene; (1S)-Hydroxy-(2S)-N-acetyl-L-cysteinyl-1,2-dihydronaphthalene; (1R,2R)-3-[(1,2-Dihydro-2-hydroxy-1-naphthalenyl)thio]-2-oxopropanoic acid; 1-Nitronaphthalene-5,6-oxide; 1-Nitro-5,6-dihydroxy-dihydronaphthalene; 1-Nitronaphthalene-7,8-oxide; 1-Nitro-7-hydroxy-8-glutathionyl-7,8-dihydronaphthalene; 1-Nitro-7-glutathionyl-8-hydroxy-7,8-dihydronaphthalene; 1-Nitro-5-hydroxy-6-glutathionyl-5,6-dihydronaphthalene; 1-Nitro-5-glutathionyl-6-hydroxy-5,6-dihydronaphthalene; Bromobenzene-3,4-oxide; Bromobenzene-2,3-oxide; 2-Bromophenol; Bromobenzene-2,3-dihydrodiol; 4-Bromocatechol; Bromobenzene-3,4-dihydrodiol; 4-Bromophenol-2,3-epoxide; 4-Bromo-3,5-cyclohexadiene-1,2-dione; 3,4-Dihydro-3-hydroxy-4-S-glutathionyl bromobenzene; 2,3-Dihydro-2-S-glutathionyl-3-hydroxy bromobenzene; Benzo[a]pyrene-9,10-oxide; Benzo[a]pyrene-7,8-oxide; Benzo[a]pyrene-4,5-oxide; Benzo[a]pyrene-7,8-dihydrodiol; Benzo[a]pyrene-7,8-dihydrodiol-9,10-oxide; 9-Hydroxybenzo[a]pyrene-4,5-oxide; 4,5-Dihydro-4-hydroxy-5-S-glutathionyl-benzo[a]pyrene; 7,8-Dihydro-7-hydroxy-8-S-glutathionyl-benzo[a]pyrene; 1,1-Dichloroethylene epoxide; 2,2-Dichloroacetaldehyde; Chloroacetyl chloride; 2,2-Dichloro-1,1-ethanediol; S-(2,2-Dichloro-1-hydroxy)ethyl glutathione; 2-S-Glutathionyl acetate; 2-(S-Glutathionyl)acetyl glutathione; S-(2-Chloroacetyl)glutathione; 2-(S-Glutathionyl)acetyl chloride; Chloral; Dichloroacetyl chloride; S-(1,2-Dichlorovinyl)glutathione; Trichloroethanol glucuronide; 2-Bromoacetaldehyde; S-(Formylmethyl)glutathione; Thiodiacetic acid; Thiodiacetic acid sulfoxide; Glutathione episulfonium ion; S-(2-Hydroxyethyl)glutathione; S-(2-Hydroxyethyl)-N-acetyl-L-cysteine; S-[2-(N7-Guanyl)ethyl]-N-acetyl-L-cysteine; 4-(N-Nitrosomethylamino)-1-(3-pyridyl)-1-butanone; Aflatoxin M1; 7,12-Dimethylbenz[a]anthracene; 1a,11b-Dihydro-4,9-dimethylbenz[a]anthra[3,4-b]oxirene; trans-3,4-Dihydro-3,4-dihydroxy-7,12-dimethylbenz[a]anthracene; (1aalpha,2beta,3alpha,11calpha)-1a,2,3,11c-Tetrahydro-6,11-dimethylbenzo[6,7]phenanthro[3,4-b]oxirene-2,3-diol; 7-Hydroxymethyl-12-methylbenz[a]anthracene; 7-Hydroxymethyl-12-methylbenz[a]anthracene sulfate; 4-[(Hydroxymethyl)nitrosoamino]-1-(3-pyridinyl)-1-butanone; 4-(Nitrosoamino)-1-(3-pyridinyl)-1-butanone; 4-Hydroxy-1-(3-pyridinyl)-1-butanone; 4-Hydroxy-4-(methylnitrosoamino)-1-(3-pyridinyl)-1-butanone; 4-Oxo-1-(3-pyridyl)-1-butanone; N-Nitrosomethanamine; 3-Succinoylpyridine; 4-(Methylnitrosamino)-1-(3-pyridyl)-1-butanol; 1-(Methylnitrosoamino)-4-(3-pyridinyl)-1,4-butanediol; 5-(3-Pyridyl)-2-hydroxytetrahydrofuran; gamma-Hydroxy-3-pyridinebutanoate; alpha-[3-[(Hydroxymethyl)nitrosoamino]propyl]-3-pyridinemethanol; alpha-[3-(Nitrosoamino)propyl]-3-pyridinemethanol; 1-(3-Pyridinyl)-1,4-butanediol; Aflatoxin Q1; Aflatoxin B1-exo-8,9-epoxide; Aflatoxin B1 diol; Aflatoxin B1 dialdehyde; 6-[2,3-Dihydroxy-1-(hydroxymethyl)propyl]-1,2-dihydro-7-hydroxy-9-methoxy-cyclopenta[c][1]benzopyran-3,4-dione; 1,2,3,4-Tetrahydro-alpha,7-dihydroxy-beta-(hydroxymethyl)-9-methoxy-3,4-dioxocyclopenta[c][1]benzopyran-6-propanal; alpha-(1,2-Dihydroxyethyl)-1,2,3,4-tetrahydro-7-hydroxy-9-methoxy-3,4-dioxocyclopenta[c][1]benzopyran-6-acetaldehyde; Aflatoxin-M1-8,9-epoxide; Aflatoxin B1-endo-8,9-epoxide; 4-(Methylnitrosamino)-1-(1-oxido-3-pyridinyl)-1-butanone; 4-(Methylnitrosamino)-1-(3-pyridyl-N-oxide)-1-butanol; 7,12-Dimethylbenz[a]anthracene 5,6-oxide; 4-(Methylnitrosamino)-1-(3-pyridyl)-1-butanol glucuronide; NNAL-N-glucuronide; trans-5,6-Dihydro-5,6-dihydroxy-7,12-dimethylbenz[a]anthracene

Name of this pathway: Metabolism of xenobiotics by cytochrome P450 - Rousettus aegyptiacus (Egyptian rousette)
KEGG pathway ray00980
Class: Metabolism > Xenobiotics biodegradation and metabolism
